Organism: Amycolatopsis coloradensis. Proteins placed by automatic annotation (unreviewed entries).

Other members. Genes: lspA (BS329_39680, A0A1R0KDV9), lspA (BS329_11310, A0A1R0KWJ6)

Pathway: lipoprotein biosynthesis (signal peptide cleavage) (protein modification) in Amycolatopsis coloradensis.
